EMBL GEMs Rhodobacter capsulatus SB 1003: Polyprenyl Metabolism
Organism: Rhodobacter capsulatus SB 1003
5 reactions and 2 genes.
The model file names no subsystems; reactions are grouped by the subsystem or pathway that their identifiers have in BiGG, VMH, KEGG or MetaCyc, so a group may be only a fragment of its pathway.

1. DCPDPS
   Farnesyl diphosphate + 7 Isopentenyl diphosphate → 7 Diphosphate + (E,E,E,E,E,E,E,Z,Z) Decaprenyl diphosphate  (cytosol)

2. UDPDPS2
   Isopentenyl diphosphate + (E,E,E,E,E,E,E,Z,Z) Decaprenyl diphosphate → Diphosphate + Undecaprenyl diphosphate  (cytosol)
   Genes: uppS

3. Decaprenyl synthase, EC 2.5.1.91
   Farnesyl diphosphate + 7 Isopentenyl diphosphate → 7 Diphosphate + All trans Decaprenyl diphosphate  (cytosol)
   Genes: uppS

4. Undecaprenyl-diphosphate synthase
   Isopentenyl diphosphate + All trans Decaprenyl diphosphate → Diphosphate + Undecaprenyl diphosphate  (cytosol)
   Genes: uppS

5. 2C-methyl-D-erythritol 2,4 cyclodiphosphate dehydratase
   2-C-methyl-D-erythritol 2,4-cyclodiphosphate + H+ → 1-hydroxy-2-methyl-2-(E)-butenyl 4-diphosphate + H2O  (cytosol)
   Genes: ispG

Genes: uppS, ispG